A KEGG organism pathway
Organism: Tachysurus fulvidraco (yellow catfish) (Eukaryotes > Animals > Fishes > Siluriformes)
Projected from a reference pathway through KEGG orthologs, so not all of it need apply to this organism.

[Reaction sequence 1]
1) D-Mannose => D-Mannose 6-phosphate. ATP + D-Mannose <=> ADP + D-Mannose 6-phosphate (R01326, EC 2.7.1.1). Catalysed by hexokinase: hk2 (113657219), hkdc1 (113661028), hk1 (113661029).
2) D-Mannose 6-phosphate <=> D-Mannose 1-phosphate (R01818, EC 5.4.2.8). Catalysed by phosphomannomutase: 113658763, 125139343.
3) D-Mannose 1-phosphate => GDP-mannose. GTP + D-Mannose 1-phosphate <=> Diphosphate + GDP-mannose (R00885, EC 2.7.7.13). Catalysed by mannose-1-phosphate guanylyltransferase: gmppab (113634406), gmppaa (113644104), gmppb (113656491).

[Reaction sequence 2]
1) GDP-mannose => GDP-4-dehydro-6-deoxy-D-mannose. GDP-mannose <=> GDP-4-dehydro-6-deoxy-D-mannose + H2O (R00888, EC 4.2.1.47). Catalysed by GDPmannose 4,6-dehydratase: gmds (113634345).
2) GDP-4-dehydro-6-deoxy-D-mannose => GDP-L-fucose. GDP-L-fucose + NADP+ <=> GDP-4-dehydro-6-deoxy-D-mannose + NADPH + H+ (R05692, EC 1.1.1.271). Catalysed by GDP-L-fucose synthase: 113638260, 113661818, 113661834, 113662388.

[Further reactions]
D-Fructose 6-phosphate <=> D-Mannose 6-phosphate. D-Mannose 6-phosphate <=> D-Fructose 6-phosphate (R00772, EC 5.3.1.8). Catalysed by mannose-6-phosphate isomerase: mpi (113653960).
D-Fructose => D-Fructose 6-phosphate. ATP + D-Fructose <=> ADP + D-Fructose 6-phosphate (R00760, EC 2.7.1.1). Catalysed by hexokinase: hk2, hkdc1, hk1.
D-Fructose 6-phosphate => D-Fructose 1,6-bisphosphate. ATP + D-Fructose 6-phosphate <=> ADP + D-Fructose 1,6-bisphosphate (R00756, EC 2.7.1.11). Catalysed by 6-phosphofructokinase 1: pfkpa (113644387), pfkla (113645387), pfklb (113653334), pfkma (113658164).
D-Fructose 1,6-bisphosphate => D-Fructose 6-phosphate. D-Fructose 1,6-bisphosphate + H2O <=> D-Fructose 6-phosphate + Orthophosphate (R00762, EC 3.1.3.11). Catalysed by fructose-1,6-bisphosphatase I: fbp2 (113637689), fbp1a (113637748), 113653251.
D-Fructose 1,6-bisphosphate <=> D-Glyceraldehyde 3-phosphate. D-Fructose 1,6-bisphosphate <=> Glycerone phosphate + D-Glyceraldehyde 3-phosphate (R01068, EC 4.1.2.13). Catalysed by fructose-bisphosphate aldolase, class I: aldoca (113636461), aldocb (113646941), aldob (113647783), aldoab (113653523).
D-Glyceraldehyde 3-phosphate <=> Glycerone phosphate (R01015, EC 5.3.1.1). Catalysed by triosephosphate isomerase (TIM): tpi1b (113643743).
beta-D-Fructose 2,6-bisphosphate => D-Fructose 6-phosphate. beta-D-Fructose 2,6-bisphosphate + H2O <=> D-Fructose 6-phosphate + Orthophosphate (R00763, EC 3.1.3.46). Catalysed by 6-phosphofructo-2-kinase / fructose-2,6-biphosphatase 3: pfkfb3 (113647262); fructose-2,6-bisphosphatase: tigara (113636163), tigarb (113647377); 6-phosphofructo-2-kinase / fructose-2,6-biphosphatase 1: pfkfb1 (113641675), 113651829; 6-phosphofructo-2-kinase / fructose-2,6-biphosphatase 2: pfkfb2a (113655176), pfkfb2b (113661869); 6-phosphofructo-2-kinase / fructose-2,6-biphosphatase 4: pfkfb4a (113648554), pfkfb4b (113651648).
D-Fructose => D-Fructose 1-phosphate. ATP + D-Fructose <=> ADP + D-Fructose 1-phosphate (R00866, EC 2.7.1.3). Catalysed by ketohexokinase: khk (113638525).
D-Fructose 1-phosphate <=> Glycerone phosphate + D-Glyceraldehyde (R02568, EC 4.1.2.13). Catalysed by fructose-bisphosphate aldolase, class I: aldoca, aldocb, aldob, aldoab.
D-Glyceraldehyde => D-Glyceraldehyde 3-phosphate. ATP + D-Glyceraldehyde <=> ADP + D-Glyceraldehyde 3-phosphate (R01059, EC 2.7.1.28). Catalysed by triose/dihydroxyacetone kinase / FAD-AMP lyase (cyclizing): tkfc (113635161).
beta-D-Fructose 2,6-bisphosphate => beta-D-Fructose 6-phosphate. beta-D-Fructose 2,6-bisphosphate + H2O <=> beta-D-Fructose 6-phosphate + Orthophosphate (R02731, EC 3.1.3.46). Catalysed by 6-phosphofructo-2-kinase / fructose-2,6-biphosphatase 3: pfkfb3; fructose-2,6-bisphosphatase: tigara, tigarb.
D-Sorbitol <=> D-Fructose. D-Sorbitol + NAD+ <=> D-Fructose + NADH + H+ (R00875, EC 1.1.1.14). Catalysed by L-iditol 2-dehydrogenase: sord (113649690).
D-Sorbitol <=> alpha-D-Glucose. D-Sorbitol + NADP+ <=> alpha-D-Glucose + NADPH + H+ (R01787, EC 1.1.1.21). Catalysed by aldehyde reductase: akr1b1.2 (113651589).
alpha-D-Glucose <=> D-Fructose (R00878, EC 5.3.1.5). Catalysed by xylose isomerase: rnf144b (113657968).
L-Fucose => L-Fucose 1-phosphate. ATP + L-Fucose <=> ADP + L-Fucose 1-phosphate (R03161, EC 2.7.1.52). Catalysed by fucokinase: fcsk (113654016).
L-Fucose => L-Fucono-1,5-lactone. L-Fucose + NAD+ <=> L-Fucono-1,5-lactone + NADH + H+ (R08926, EC 1.1.1.122). Catalysed by D-threo-aldose 1-dehydrogenase: hsd17b14 (113663931).
L-Fuconate => 2-Dehydro-3-deoxy-L-fuconate. L-Fuconate <=> 2-Dehydro-3-deoxy-L-fuconate + H2O (R03688, EC 4.2.1.68). Catalysed by L-fuconate dehydratase: enosf1 (113657515).
alpha-L-Fucopyranose <=> beta-L-Fucopyranose (R10764, EC 5.1.3.29). Catalysed by L-fucose mutarotase: fuom (113661117).

Name of this pathway: Fructose and mannose metabolism - Tachysurus fulvidraco (yellow catfish)
KEGG pathway tfd00051
Class: Metabolism > Carbohydrate metabolism

[Modules complete in this genome]
GDP-L-Fuc biosynthesis, GDP-Man => GDP-L-Fuc (M01016)
GDP-Man biosynthesis, Man => GDP-Man (M01015)
GDP-Man biosynthesis, Fru-6P => GDP-Man (M01000)
